# RNA processing > RNA modification > tRNA methylation

Organism: Secale cereale
Source: MapMan bin assignment (PLAZA 5.0)

RNA processing > RNA modification > tRNA methylation > TRM6-TRM61 tRNA adenosine-methyltransferase complex (5):
- GWHGASIY008551
- GWHGASIY012752
- GWHGASIY013434
- GWHGASIY013437
- GWHGASIY041957

RNA processing > RNA modification > tRNA methylation > tRNA guanosine-methyltransferase (TRM5) (2):
GWHGASIY032092, GWHGASIY014417

RNA processing > RNA modification > tRNA methylation > tRNA guanosine-methyltransferase (TRM10) (1):
- GWHGASIY033024

RNA processing > RNA modification > tRNA methylation > tRNA adenosine-methyltransferase (TRM13) (2):
GWHGASIY042256, GWHGASIY032786

RNA processing > RNA modification > tRNA methylation > tRNA cytidine-methyltransferase (TRM140) (1):
GWHGASIY029994

RNA processing > RNA modification > tRNA methylation > TRM7-TRM732/TRM734 tRNA cytidine/guanosine-methyltransferase complex (2):
- GWHGASIY029954
- GWHGASIY030435

RNA processing > RNA modification > tRNA methylation > TRM8-TRM82 tRNA guanosine-methyltransferase complex (2):
- GWHGASIY028217
- GWHGASIY020800

RNA processing > RNA modification > tRNA methylation > TRM9-TRM112 tRNA uridine-methyltransferase complex (2):
- GWHGASIY007284
- GWHGASIY033279

RNA processing > RNA modification > tRNA methylation > TRM11-TRM112 tRNA guanosine-methyltransferase complex (3):
GWHGASIY010855, GWHGASIY014011, GWHGASIY007284

RNA processing > RNA modification > tRNA methylation > tRNA guanosine-methyltransferase (TRM1) (2):
GWHGASIY006481, GWHGASIY038539

RNA processing > RNA modification > tRNA methylation > tRNA uridine-methyltransferase (TRM2) (2):
GWHGASIY013665, GWHGASIY041808

RNA processing > RNA modification > tRNA methylation > tRNA guanosine-methyltransferase (TRM3) (1):
GWHGASIY030524

RNA processing > RNA modification > tRNA methylation > tRNA cytidine-methyltransferase (TRM4) (3):
GWHGASIY018530, GWHGASIY018534, GWHGASIY026661

Identifier: 16.5.7
Parent bin: RNA processing > RNA modification
Child terms with annotated genes: RNA processing > RNA modification > tRNA methylation > TRM6-TRM61 tRNA adenosine-methyltransferase complex (5); RNA processing > RNA modification > tRNA methylation > tRNA guanosine-methyltransferase (TRM5) (2); RNA processing > RNA modification > tRNA methylation > tRNA guanosine-methyltransferase (TRM10) (1); RNA processing > RNA modification > tRNA methylation > tRNA adenosine-methyltransferase (TRM13) (2); RNA processing > RNA modification > tRNA methylation > tRNA cytidine-methyltransferase (TRM140) (1); RNA processing > RNA modification > tRNA methylation > TRM7-TRM732/TRM734 tRNA cytidine/guanosine-methyltransferase complex (2); RNA processing > RNA modification > tRNA methylation > TRM8-TRM82 tRNA guanosine-methyltransferase complex (2); RNA processing > RNA modification > tRNA methylation > TRM9-TRM112 tRNA uridine-methyltransferase complex (2); RNA processing > RNA modification > tRNA methylation > TRM11-TRM112 tRNA guanosine-methyltransferase complex (3); RNA processing > RNA modification > tRNA methylation > tRNA guanosine-methyltransferase (TRM1) (2); RNA processing > RNA modification > tRNA methylation > tRNA uridine-methyltransferase (TRM2) (2); RNA processing > RNA modification > tRNA methylation > tRNA guanosine-methyltransferase (TRM3) (1); RNA processing > RNA modification > tRNA methylation > tRNA cytidine-methyltransferase (TRM4) (3)
